Citrate cycle (TCA cycle) - Serratia ficaria
KEGG pathway sfj00020
Organism: Serratia ficaria (Prokaryotes > Bacteria > Enterobacteria > Serratia)
Projected from a reference pathway through KEGG orthologs, so not all of it need apply to this organism.
Class: Metabolism > Carbohydrate metabolism

The citrate cycle (TCA cycle, Krebs cycle) is an important aerobic pathway for the final steps of the oxidation of carbohydrates and fatty acids. The cycle starts with acetyl-CoA, the activated form of acetate, derived from glycolysis and pyruvate oxidation for carbohydrates and from beta oxidation of fatty acids. The two-carbon acetyl group in acetyl-CoA is transferred to the four-carbon compound of oxaloacetate to form the six-carbon compound of citrate. In a series of reactions two carbons in citrate are oxidized to CO2 and the reaction pathway supplies NADH for use in the oxidative phosphorylation and other metabolic processes. The pathway also supplies important precursor metabolites including 2-oxoglutarate. At the end of the cycle the remaining four-carbon part is transformed back to oxaloacetate. According to the genome sequence data, many organisms seem to lack genes for the full cycle, but contain genes for specific segments.

[Citrate cycle (TCA cycle, Krebs cycle) (module M00009, complete in this genome)]
Step 1: Acetyl-CoA + Oxaloacetate <=> Citrate. Citrate + CoA <=> Acetyl-CoA + H2O + Oxaloacetate (R00351, EC 2.3.3.1, 2.3.3.5). Catalysed by citrate synthase: gltA (SAMEA4384070_1312); 2-methylcitrate synthase: prpC (SAMEA4384070_1514).
Step 2: Citrate <=> Isocitrate. Citrate <=> cis-Aconitate + H2O (R01325, EC 4.2.1.3). Catalysed by aconitate hydratase: acnA (SAMEA4384070_2698); aconitate hydratase 2 / 2-methylisocitrate dehydratase: acnB (SAMEA4384070_4124). Then: Isocitrate <=> cis-Aconitate + H2O (R01900, EC 4.2.1.3). Catalysed by aconitate hydratase: acnA; aconitate hydratase 2 / 2-methylisocitrate dehydratase: acnB. Alternatively: Citrate <=> Isocitrate (R01324, EC 4.2.1.3). Catalysed by aconitate hydratase: acnA; aconitate hydratase 2 / 2-methylisocitrate dehydratase: acnB.
Step 3: Isocitrate => 2-Oxoglutarate. Isocitrate + NADP+ <=> Oxalosuccinate + NADPH + H+ (R01899, EC 1.1.1.42). Catalysed by isocitrate dehydrogenase: icd (SAMEA4384070_2103). Then: Oxalosuccinate <=> 2-Oxoglutarate + CO2 (R00268, EC 1.1.1.42). Catalysed by isocitrate dehydrogenase: icd. Alternatively: Isocitrate + NADP+ <=> 2-Oxoglutarate + CO2 + NADPH + H+ (R00267, EC 1.1.1.42). Catalysed by isocitrate dehydrogenase: icd.
Step 4: 2-Oxoglutarate + Enzyme N6-(lipoyl)lysine => [Dihydrolipoyllysine-residue succinyltransferase] S-succinyldihydrolipoyllysine. 2-Oxoglutarate + Thiamin diphosphate <=> 3-Carboxy-1-hydroxypropyl-ThPP + CO2 (R00621, EC 1.2.4.2). Catalysed by 2-oxoglutarate dehydrogenase E1 component: sucA (SAMEA4384070_1317). Then: 3-Carboxy-1-hydroxypropyl-ThPP + Enzyme N6-(lipoyl)lysine <=> [Dihydrolipoyllysine-residue succinyltransferase] S-succinyldihydrolipoyllysine + Thiamin diphosphate (R03316, EC 1.2.4.2). Catalysed by 2-oxoglutarate dehydrogenase E1 component: sucA. Alternatively: 2-Oxoglutarate + Enzyme N6-(lipoyl)lysine <=> [Dihydrolipoyllysine-residue succinyltransferase] S-succinyldihydrolipoyllysine + CO2 (R01700, EC 1.2.4.2). Catalysed by 2-oxoglutarate dehydrogenase E1 component: sucA.
Step 5: [Dihydrolipoyllysine-residue succinyltransferase] S-succinyldihydrolipoyllysine <=> Succinyl-CoA + Enzyme N6-(dihydrolipoyl)lysine. Succinyl-CoA + Enzyme N6-(dihydrolipoyl)lysine <=> CoA + [Dihydrolipoyllysine-residue succinyltransferase] S-succinyldihydrolipoyllysine (R02570, EC 2.3.1.61). Catalysed by 2-oxoglutarate dehydrogenase E2 component (dihydrolipoamide succinyltransferase): sucB (SAMEA4384070_1318).
Step 6: Enzyme N6-(dihydrolipoyl)lysine <=> Enzyme N6-(lipoyl)lysine. Enzyme N6-(dihydrolipoyl)lysine + NAD+ <=> Enzyme N6-(lipoyl)lysine + NADH + H+ (R07618, EC 1.8.1.4). Catalysed by dihydrolipoyl dehydrogenase: lpdA (SAMEA4384070_4125), lpd (SAMEA4384070_4711).
Step 7: Succinyl-CoA <=> Succinate. ATP + Succinate + CoA <=> ADP + Orthophosphate + Succinyl-CoA (R00405, EC 6.2.1.5). Catalysed by succinyl-CoA synthetase alpha subunit: sucD (SAMEA4384070_1320); succinyl-CoA synthetase beta subunit: sucC (SAMEA4384070_1319).
Step 8: Succinate <=> Fumarate. Quinone + Succinate <=> Hydroquinone + Fumarate (R02164, EC 1.3.5.1). Catalysed by succinate dehydrogenase flavoprotein subunit: sdhA (SAMEA4384070_1315); succinate dehydrogenase iron-sulfur subunit: sdhB (SAMEA4384070_1316); succinate dehydrogenase cytochrome b subunit: sdhC (SAMEA4384070_1313); succinate dehydrogenase membrane anchor subunit: sdhD (SAMEA4384070_1314); succinate dehydrogenase flavoprotein subunit: frdA (SAMEA4384070_0436); succinate dehydrogenase iron-sulfur subunit: frdB (SAMEA4384070_0435); succinate dehydrogenase subunit C: frdC (SAMEA4384070_0434); succinate dehydrogenase subunit D: frdD (SAMEA4384070_0433).
Step 9: Fumarate <=> (S)-Malate. (S)-Malate <=> Fumarate + H2O (R01082, EC 4.2.1.2). Catalysed by fumarate hydratase, class I: fumA (SAMEA4384070_4139); fumarate hydratase, class II: fumC (SAMEA4384070_2340).
Step 10: (S)-Malate => Oxaloacetate. (S)-Malate + NAD+ <=> Oxaloacetate + NADH + H+ (R00342, EC 1.1.1.37). Catalysed by malate dehydrogenase: mdh (SAMEA4384070_0488). Alternatively: (S)-Malate + Quinone <=> Oxaloacetate + Hydroquinone (R00361, EC 1.1.5.4). Catalysed by malate dehydrogenase (quinone): mqo (SAMEA4384070_1566).

[Pyruvate oxidation, pyruvate => acetyl-CoA (module M00307, complete in this genome)]
Step 1: Pyruvate + Thiamin diphosphate => 2-(alpha-Hydroxyethyl)thiamine diphosphate. Pyruvate + Thiamin diphosphate <=> 2-(alpha-Hydroxyethyl)thiamine diphosphate + CO2 (R00014, EC 1.2.4.1). Catalysed by pyruvate dehydrogenase E1 component: aceE (SAMEA4384070_4127).
Step 2: 2-(alpha-Hydroxyethyl)thiamine diphosphate + Enzyme N6-(lipoyl)lysine <=> [Dihydrolipoyllysine-residue acetyltransferase] S-acetyldihydrolipoyllysine + Thiamin diphosphate (R03270, EC 1.2.4.1). Catalysed by pyruvate dehydrogenase E1 component: aceE.
Step 3: [Dihydrolipoyllysine-residue acetyltransferase] S-acetyldihydrolipoyllysine <=> Acetyl-CoA + Enzyme N6-(dihydrolipoyl)lysine. Acetyl-CoA + Enzyme N6-(dihydrolipoyl)lysine <=> CoA + [Dihydrolipoyllysine-residue acetyltransferase] S-acetyldihydrolipoyllysine (R02569, EC 2.3.1.12). Catalysed by pyruvate dehydrogenase E2 component (dihydrolipoyllysine-residue acetyltransferase): aceF (SAMEA4384070_4126).
Alternative to steps 1-3: Pyruvate => Acetyl-CoA. Pyruvate + CoA + NAD+ <=> Acetyl-CoA + CO2 + NADH + H+ (R00209, EC 1.2.1.104). Catalysed by pyruvate dehydrogenase E1 component: aceE; dihydrolipoyl dehydrogenase: lpdA, lpd; pyruvate dehydrogenase E2 component (dihydrolipoyllysine-residue acetyltransferase): aceF. Alternatively: 2 Reduced ferredoxin + Acetyl-CoA + CO2 + 2 H+ <=> 2 Oxidized ferredoxin + Pyruvate + CoA (R01196, EC 1.2.7.1). Catalysed by pyruvate-ferredoxin/flavodoxin oxidoreductase: porA (SAMEA4384070_2644). Alternatively: Pyruvate + CoA + Oxidized flavodoxin <=> Acetyl-CoA + CO2 + Reduced flavodoxin (R10866, EC 1.2.8.1). Catalysed by pyruvate-ferredoxin/flavodoxin oxidoreductase: porA.
Step 4: Enzyme N6-(dihydrolipoyl)lysine <=> Enzyme N6-(lipoyl)lysine. Reaction R07618 (lpdA, lpd), as in step 6 of module M00009.

[Further reactions]
Oxaloacetate => Phosphoenolpyruvate. ATP + Oxaloacetate <=> ADP + Phosphoenolpyruvate + CO2 (R00341, EC 4.1.1.49). Catalysed by phosphoenolpyruvate carboxykinase (ATP): pckA_1 (SAMEA4384070_2158), pckA_2 (SAMEA4384070_4576).

[Compounds on the reference map, across all species]
Pyruvate; Acetyl-CoA; 2-Oxoglutarate; Oxaloacetate; Succinate; Thiamin diphosphate; Phosphoenolpyruvate; Succinyl-CoA; Fumarate; (S)-Malate; Citrate; Isocitrate; cis-Aconitate; 2-(alpha-Hydroxyethyl)thiamine diphosphate; Oxalosuccinate; 3-Carboxy-1-hydroxypropyl-ThPP; Enzyme N6-(lipoyl)lysine; Enzyme N6-(dihydrolipoyl)lysine; [Dihydrolipoyllysine-residue succinyltransferase] S-succinyldihydrolipoyllysine; [Dihydrolipoyllysine-residue acetyltransferase] S-acetyldihydrolipoyllysine

[Modules complete in this genome]
Citrate cycle, first carbon oxidation, oxaloacetate => 2-oxoglutarate (M00010)
Citrate cycle, second carbon oxidation, 2-oxoglutarate => oxaloacetate (M00011)
Gluconeogenesis, oxaloacetate => fructose-6P (M00003)
Citrate cycle (TCA cycle, Krebs cycle) (M00009)
Pyruvate oxidation, pyruvate => acetyl-CoA (M00307)
Methylcitrate cycle (M00982)

[Related pathways]
Glycolysis / Gluconeogenesis; Ascorbate and aldarate metabolism; Fatty acid biosynthesis; Fatty acid degradation; Oxidative phosphorylation; Arginine biosynthesis; Alanine, aspartate and glutamate metabolism; Valine, leucine and isoleucine degradation; Tyrosine metabolism; D-Amino acid metabolism; Glyoxylate and dicarboxylate metabolism
